# Chromatin organisation > nucleosome remodeling > other chromatin remodeling activities > SMARCAL1-like group > chromatin remodeling factor (SMARCAL1)

Organism: Oryza sativa Kitaake
Source: MapMan bin assignment (PLAZA 5.0)

Genes assigned to this bin (2):
- OsKitaake07g217100
- OsKitaake07g243300

Identifier: 12.4.8.4.1
Parent bin: Chromatin organisation > nucleosome remodeling > other chromatin remodeling activities > SMARCAL1-like group
